One subsystem of EMBL GEMs Bartonella florencae R4, a genome-scale metabolic model of Bartonella florencae R4: 12 reactions and 10 genes.
The model file names no subsystems; reactions are grouped by the subsystem or pathway that their identifiers have in BiGG, VMH, KEGG or MetaCyc, so a group may be only a fragment of its pathway.

1. 3-deoxy-D-arabino-heptulosonate 7-phosphate synthetase, EC 2.5.1.54
   D-Erythrose 4-phosphate + H2O + Phosphoenolpyruvate => 2-Dehydro-3-deoxy-D-arabino-heptonate 7-phosphate + Phosphate  (cytosol)
   Genes: WP_019218523.1

2. 3-dehydroquinate synthase, EC 4.2.3.4
   2-Dehydro-3-deoxy-D-arabino-heptonate 7-phosphate => 3-Dehydroquinate + Phosphate  (cytosol)
   Genes: WP_019219290.1

3. 3-dehydroquinate dehydratase, irreversible, EC 4.2.1.10
   3-Dehydroquinate => 3-Dehydroshikimate + H2O  (cytosol)
   Genes: WP_019219143.1 or WP_019219634.1

4. Shikimate dehydrogenase, EC 1.1.1.282
   3-Dehydroshikimate + H+ + NADPH <=> NADP+ + Shikimate  (cytosol)
   Genes: WP_019219256.1

5. Shikimate kinase, EC 2.7.1.71
   ATP + Shikimate => ADP + H+ + Shikimate 5-phosphate  (cytosol)

6. 3-phosphoshikimate 1-carboxyvinyltransferase, EC 2.5.1.19
   Phosphoenolpyruvate + Shikimate 5-phosphate <=> 5-O-(1-Carboxyvinyl)-3-phosphoshikimate + Phosphate  (cytosol)
   Genes: WP_019219167.1

7. Chorismate synthase, EC 4.2.3.5
   5-O-(1-Carboxyvinyl)-3-phosphoshikimate => Chorismate + Phosphate  (cytosol)
   Genes: WP_019219775.1

8. Chorismate mutase, EC 5.4.99.5
   Chorismate => Prephenate  (cytosol)

9. Prephenate dehydrogenase, EC 1.3.1.12
   NAD+ + Prephenate => 3-(4-Hydroxyphenyl)pyruvate + CO2 + NADH  (cytosol)
   Genes: WP_019219167.1 or WP_019219313.1

10. Tyrosine transaminase, EC 2.6.1.1, 2.6.1.5, 2.6.1.57
   2-Oxoglutarate + L-Tyrosine <=> 3-(4-Hydroxyphenyl)pyruvate + L-Glutamate  (cytosol)
   Genes: WP_019218924.1

11. Phenylalanine transaminase, EC 2.6.1.9
   2-Oxoglutarate + L-Phenylalanine <=> L-Glutamate + Phenylpyruvate  (cytosol)
   Genes: WP_019218924.1

12. Prephenate dehydratase, EC 4.2.1.91
   H+ + Prephenate => CO2 + H2O + Phenylpyruvate  (cytosol)
   Genes: WP_019219922.1

Genes: WP_019219775.1, WP_019218523.1, WP_019219290.1, WP_019219143.1, WP_019219634.1, WP_019218924.1, WP_019219167.1, WP_019219313.1, WP_019219922.1, WP_019219256.1

Subsystem: Tyrosine, Tryptophan, and Phenylalanine Metabolism